# Protein biosynthesis > translation initiation > mRNA loading > RNA-cap-binding factor (4EHP)

Organism: Oryza sativa ssp. japonica
Source: MapMan bin assignment (PLAZA 5.0)

Genes assigned to this bin (1):
- LOC4332327 (eukaryotic translation initiation factor NCBP-like)

Identifier: 17.4.2.6
Parent bin: Protein biosynthesis > translation initiation > mRNA loading
